RNA processing > RNA surveillance > exosome complex > associated co-factor activities
Erigeron canadensis, MapMan bin assignment (PLAZA 5.0)

Identifier: 16.4.1.2
Parent bin: RNA processing > RNA surveillance > exosome complex
Child terms with annotated genes: RNA processing > RNA surveillance > exosome complex > associated co-factor activities > exoribonuclease (RRP6L) (4); RNA processing > RNA surveillance > exosome complex > associated co-factor activities > exoribonuclease (Dis3/RRP44) (1); RNA processing > RNA surveillance > exosome complex > associated co-factor activities > Nuclear Exosome Targeting (NEXT) activation complex (4); RNA processing > RNA surveillance > exosome complex > associated co-factor activities > RNA degradation surveillance factor (SOP1) (1); RNA processing > RNA surveillance > exosome complex > associated co-factor activities > poly(A) RNA polymerase (TRF4) (1); RNA processing > RNA surveillance > exosome complex > associated co-factor activities > SUPERKILLER (SKI) regulation complex (4); RNA processing > RNA surveillance > exosome complex > associated co-factor activities > regulatory cofactor (RST1) (1); RNA processing > RNA surveillance > exosome complex > associated co-factor activities > regulatory cofactor (RIPR) (1)

RNA processing > RNA surveillance > exosome complex > associated co-factor activities > exoribonuclease (RRP6L) (4):
- ECA233G2263
- ECA236G2373
- ECA238G0106
- ECA238G4379

RNA processing > RNA surveillance > exosome complex > associated co-factor activities > exoribonuclease (Dis3/RRP44) (1):
- ECA238G3790

RNA processing > RNA surveillance > exosome complex > associated co-factor activities > Nuclear Exosome Targeting (NEXT) activation complex (4):
ECA232G1923, ECA234G1918, ECA234G3787, ECA246G4775

RNA processing > RNA surveillance > exosome complex > associated co-factor activities > RNA degradation surveillance factor (SOP1) (1):
- ECA232G3457

RNA processing > RNA surveillance > exosome complex > associated co-factor activities > poly(A) RNA polymerase (TRF4) (1):
- ECA234G0664

RNA processing > RNA surveillance > exosome complex > associated co-factor activities > SUPERKILLER (SKI) regulation complex (4):
ECA240G1097, ECA232G2674, ECA234G1277, ECA233G5364

RNA processing > RNA surveillance > exosome complex > associated co-factor activities > regulatory cofactor (RST1) (1):
ECA232G4079

RNA processing > RNA surveillance > exosome complex > associated co-factor activities > regulatory cofactor (RIPR) (1):
- ECA232G0319
